Organism: Asticcacaulis benevestitus DSM 16100 = ATCC BAA-896. Proteins placed by automatic annotation (unreviewed entries).

Sub-pathway: propanoate from L-threonine
Step 1 of 4: threonine ammonia-lyase (EC 4.3.1.19); L-serine ammonia-lyase (EC 4.3.1.17). Genes: ABENE_05395 (V4PIJ5)
  L-threonine = 2-oxobutanoate + NH4(+) [RHEA:22108]
  L-serine = pyruvate + NH4(+) [RHEA:19169]

Pathway: L-threonine degradation via propanoate pathway (amino-acid degradation) in Asticcacaulis benevestitus DSM 16100 = ATCC BAA-896.
